KBase model GCF_000024465.1: Pentose phosphate pathway
Organism: Puniceispirillum marinum (SeqCode)
14 reactions and 13 genes.
The model file names no subsystems; reactions are grouped by the subsystem or pathway that their identifiers have in BiGG, VMH, KEGG or MetaCyc, so a group may be only a fragment of its pathway.

1. D-gluconate hydro-lyase (2-dehydro-3-deoxy-D-gluconate-forming) (rxn01121_c0), EC 4.2.1.140, 4.2.1.39
   GLCN → H2O + 2-keto-3-deoxygluconate  (cytosol)
   Genes: SAR116_RS09545

2. ATP:2-dehydro-3-deoxy-D-gluconate 6-phosphotransferase (rxn01123_c0), EC 2.7.1.178, 2.7.1.45
   ATP + 2-keto-3-deoxygluconate ⇌ ADP + H+ + 2-Keto-3-deoxy-6-phosphogluconate  (cytosol)
   Genes: SAR116_RS04625

3. 2-dehydro-3-deoxy-D-gluconate-6-phosphate D-glyceraldehyde-3-phosphate-lyase (rxn03884_c0), EC 4.1.2.-, 4.1.2.14
   2-Keto-3-deoxy-6-phosphogluconate ⇌ Pyruvate + Glyceraldehyde3-phosphate  (cytosol)
   Genes: SAR116_RS10225

4. sedoheptulose-7-phosphate:D-glyceraldehyde-3-phosphate glyceronetransferase (rxn01333_c0), EC 2.2.1.2
   Glyceraldehyde3-phosphate + Sedoheptulose7-phosphate ⇌ D-fructose-6-phosphate + D-Erythrose4-phosphate  (cytosol)
   Genes: SAR116_RS09455

5. Sedoheptulose-7-phosphate:D-glyceraldehyde-3-phosphate glycolaldehyde transferase (rxn01200_c0), EC 2.2.1.1
   Glyceraldehyde3-phosphate + Sedoheptulose7-phosphate ⇌ ribose-5-phosphate + D-Xylulose5-phosphate  (cytosol)
   Genes: SAR116_RS11720

6. D-ribose-5-phosphate aldose-ketose-isomerase (rxn00777_c0), EC 5.3.1.6
   ribose-5-phosphate ⇌ D-Ribulose5-phosphate  (cytosol)
   Genes: SAR116_RS00805

7. D-Ribulose-5-phosphate 3-epimerase (rxn01116_c0), EC 5.1.3.1
   D-Ribulose5-phosphate ⇌ D-Xylulose5-phosphate  (cytosol)
   Genes: SAR116_RS10360

8. ATP:D-ribose 5-phosphotransferase (rxn00772_c0), EC 2.7.1.15
   ATP + D-Ribose ⇌ ADP + H+ + ribose-5-phosphate  (cytosol)
   Genes: SAR116_RS10515

9. ATP:D-ribose-5-phosphate diphosphotransferase (rxn00770_c0), EC 2.7.6.1
   ATP + ribose-5-phosphate ⇌ AMP + H+ + PRPP  (cytosol)
   Genes: SAR116_RS11240

10. Deoxyribokinase (rxn01987_c0), EC 2.7.1.15
   ADP + H+ + deoxyribose-5-phosphate ⇌ ATP + Thyminose  (cytosol)
   Genes: SAR116_RS10515

11. ATP:D-Gluconate 6-phosphotransferase (rxn01275_c0), EC 2.7.1.12
   ATP + GLCN ⇌ ADP + H+ + 6-Phospho-D-gluconate  (cytosol)
   Genes: SAR116_RS04640

12. 6-Phospho-D-gluconate hydro-lyase(2-dehydro-3-deoxy-6-phospho-D-gluconate-forming) (rxn01477_c0), EC 4.2.1.12
   6-Phospho-D-gluconate → H2O + 2-Keto-3-deoxy-6-phosphogluconate  (cytosol)
   Genes: SAR116_RS10220

13. beta-D-Glucose-6-phosphate:NADP+ 1-oxoreductase (rxn01975_c0), EC 1.1.1.49
   NADP + beta-D-Glucose 6-phosphate ⇌ NADPH + H+ + 6-phospho-D-glucono-1-5-lactone  (cytosol)
   Genes: SAR116_RS10210

14. 6-Phospho-D-glucono-1,5-lactone lactonohydrolase (rxn01476_c0), EC 3.1.1.31
   H2O + 6-phospho-D-glucono-1-5-lactone → H+ + 6-Phospho-D-gluconate  (cytosol)
   Genes: SAR116_RS10215

Genes: SAR116_RS09545, SAR116_RS10225, SAR116_RS00805, SAR116_RS10515, SAR116_RS10220, SAR116_RS04625, SAR116_RS10360, SAR116_RS10215, SAR116_RS09455, SAR116_RS11240, SAR116_RS11720, SAR116_RS04640, SAR116_RS10210